Organism: Vanrija humicola. Proteins placed by automatic annotation (unreviewed entries).

Sub-pathway: dimethylallyl diphosphate from isopentenyl diphosphate
Step 1 of 1: isopentenyl-diphosphate Delta-isomerase (EC 5.3.3.2). Genes: VHUM_00101 (A0A7D8Z2Z3)
  isopentenyl diphosphate = dimethylallyl diphosphate [RHEA:23284]

Pathway: dimethylallyl diphosphate biosynthesis (isoprenoid biosynthesis) in Vanrija humicola.
